iron reduction and absorption

Organism: Oryza barthii
Source: ObarthiiCyc enzyme list, placed on PMN pathways by enzyme name (computationally predicted pathway/genome database)

Reaction steps:
1. 2 siderophore-bound Fe(III) + NADH => 2 siderophore-bound Fe(II) + NAD+ + H+ (EC 1.16.1.7; FERRIC-CHELATE-REDUCTASE-RXN)
   enzyme: ferric-chelate reductase (NADH), encoded by OBART04G22650, OBART04G13920
2. a siderophore-bound Fe(II) + H+ => a siderophore + Fe2+ (RXN-14960; spontaneous)
3. 2 Fe2+ [out] => 2 Fe2+ [in] (TRANS-RXN-171; location: extracellular space to cytosol)
   enzyme: iron regulated transporter, encoded by OBART03G28760

Genes (3): OBART04G22650, OBART04G13920, OBART03G28760

Identifier: PWY-5934
Synonyms: Fe(III)-reduction; Fe(II) transport; Fe(III)-chelation and Fe(II) transport; strategy I iron uptake
Pathway class: Iron Metabolism
Evidence in the reference record: experimental
References: PMID 10067892, 11389759, 12084823

Summary (from the reference record of this pathway):
Iron deficiency effects all aspects of plant development especially photosynthesis, respiration, and growth processes. Though abundant in soil iron is frequently in an insoluble form and consequently plants have evolved several tightly regulated strategies to absorb this vital micronutrient. Chelation of Fe3+ by secreted molecules from the plant roots is one such strategy [PMID 17449639]. Under low Fe conditions an iron chelate reductase is induced wich reduce the Fe3+ to Fe2+. This is then taken into the plant by Fe-regulated transporters in the roots, this mechanism is wide spread in non graminaceous plants.
